MapMan bin: External stimuli response > symbiont > symbiosis signalling pathway > CCaMK-IPD3 kinase complex > component IPD3/CYCLOPS
Species: Panicum hallii
Database: MapMan bin assignment (PLAZA 5.0)
Identifier: 26.10.1.5.2
Parent bin: External stimuli response > symbiont > symbiosis signalling pathway > CCaMK-IPD3 kinase complex

Genes assigned to this bin (1):
- Pahal.4G348300
